Organism: Arachnia propionica. Proteins placed by automatic annotation (unreviewed entries).

Member: phosphoenolpyruvate carboxykinase (GTP) (EC 4.1.1.32). Genes: pckG (NCTC12967_00841, A0A3S4U4K9)
  oxaloacetate + GTP = phosphoenolpyruvate + GDP + CO2 [RHEA:10388]
Member: triose-phosphate isomerase (EC 5.3.1.1). Genes: tpiA (NCTC12967_01017, A0A3N4CVW1)
  D-glyceraldehyde 3-phosphate = dihydroxyacetone phosphate [RHEA:18585]
Member: pyruvate carboxylase (EC 6.4.1.1). Genes: cfiB_1 (NCTC12967_00708, A0A3S4W5T1)
  hydrogencarbonate + pyruvate + ATP = oxaloacetate + ADP + phosphate + H(+) [RHEA:20844]

Pathway: gluconeogenesis (carbohydrate biosynthesis) in Arachnia propionica.
